LPS lipid A biosynthesis in Tenderia electrophaga (SeqCode)

Class: Bacterial outer membrane biogenesis. Proteins placed by automatic annotation (unreviewed entries).

Member: UDP-N-acetylglucosamine diphosphorylase (EC 2.7.7.23); glucosamine-1-phosphate N-acetyltransferase (EC 2.3.1.157). Genes: glmU (Tel_14595, A0A0S2TGJ2)
  N-acetyl-alpha-D-glucosamine 1-phosphate + UTP + H(+) = UDP-N-acetyl-alpha-D-glucosamine + diphosphate [RHEA:13509]
  alpha-D-glucosamine 1-phosphate + acetyl-CoA = N-acetyl-alpha-D-glucosamine 1-phosphate + CoA + H(+) [RHEA:13725]
Member: UDP-3-O-(3-hydroxymyristoyl)glucosamine N-acyltransferase (EC 2.3.1.191). Genes: lpxD (Tel_08075, A0A0S2TDA2)
  a UDP-3-O-[(3R)-3-hydroxyacyl]-alpha-D-glucosamine + a (3R)-hydroxyacyl-[ACP] = a UDP-2-N,3-O-bis[(3R)-3-hydroxyacyl]-alpha-D-glucosamine + holo-[ACP] + H(+) [RHEA:53836]
Member: lipid-A-disaccharide synthase (EC 2.4.1.182). Genes: lpxB (Tel_08090, A0A0S2TD84)
  a lipid X + a UDP-2-N,3-O-bis[(3R)-3-hydroxyacyl]-alpha-D-glucosamine = a lipid A disaccharide + UDP + H(+) [RHEA:67828]
